# NOD-like receptor signaling pathway - Chrysemys picta (western painted turtle)
KEGG pathway cpic04621
Organism: Chrysemys picta (western painted turtle) (Eukaryotes > Animals > Reptiles > Testudines)
Projected from a reference pathway through KEGG orthologs, so not all of it need apply to this organism.
Class: Organismal Systems > Immune system

Specific families of pattern recognition receptors are responsible for detecting various pathogens and generating innate immune responses. The intracellular NOD-like receptor (NLR) family contains more than 20 members in mammals and plays a pivotal role in the recognition of intracellular ligands. NOD1 and NOD2, two prototypic NLRs, sense the cytosolic presence of the bacterial peptidoglycan fragments that escaped from endosomal compartments, driving the activation of NF-{kappa}B and MAPK, cytokine production and apoptosis. On the other hand, a different set of NLRs induces caspase-1 activation through the assembly of multiprotein complexes called inflammasomes. The activated of caspase-1 regulates maturation of the pro-inflammatory cytokines IL-1B, IL-18 and drives pyroptosis.

Interactions and regulation (reference wiring, genes placed by orthology)
  Key: -> activation, -| inhibition, => induced expression, =| repressed expression, --- binding, -+- dissociation, ..> indirect effect, -/- lost interaction, ... state change.
  SUGT1 -> NOD1
  NOD1 -> ATG16L1; RIPK2/101946154 [RIPK2]
  ATG16L1 --- ATG5; ATG12
  ATG16L1 -> GABARAPL1 group (GABARAPL1, GABARAPL2, GABARAP, MAP1LC3B, MAP1LC3A, MAP1LC3C, 101933581 [MAP1LC], 101945912 [MAP1LC])
  ATG12 -> GABARAPL1 group
  ATG5 --- ATG12
  ATG5 -> GABARAPL1 group
  RIPK2/101946154 [RIPK2] -> IKBKG
  IKBKG --- CHUK/IKBKB
  CHUK/IKBKB phosphorylates NFKBIA/NFKBIB
  NFKBIA/NFKBIB -+- NFKB1/RELA
  NFKB1/RELA -> IL1B/101949861 [IL1B]; 101931104 [IL18]; IL6; TNF; 101935919 [CCL5]; 101951429 [CAMP]
  RIPK2/101946154 [RIPK2] -> TAB1/TAB2/TAB3; TRAF3
  TRAF3 -> IKBKE
  IKBKE --- TBK1; TANK
  IKBKE -> IRF3/IRF7 (phosphorylation)
  IRF3/IRF7 -> 101937920 [IFNA] group (101937920 [IFNA], 101941771 [IFNA], 101942832 [IFNA], 101943112 [IFNA])
  TAB1/TAB2/TAB3 --- MAP3K7
  MAP3K7 -> CHUK/IKBKB; MAPK1/MAPK3; MAPK8/MAPK10/MAPK9; MAPK13 group (MAPK13, MAPK14, MAPK12, MAPK11) (phosphorylation)
  MAPK1/MAPK3 -> JUN (phosphorylation)
  JUN -> IL1B/101949861 [IL1B]; 101931104 [IL18]; IL6; TNF; 101935919 [CCL5]; 101951429 [CAMP]
  MAPK13 group -> JUN (phosphorylation)
  MAPK8/MAPK10/MAPK9 -> JUN (phosphorylation)
  SHARPIN/RBCK1/RNF31 -> RIPK2/101946154 [RIPK2] (ubiquitination)
  XIAP -> RIPK2/101946154 [RIPK2] (ubiquitination)
  101948146 [BIRC2_3] -> RIPK2/101946154 [RIPK2] (ubiquitination)
  TRIP6 -> RIPK2/101946154 [RIPK2]
  CARD9 -> RIPK2/101946154 [RIPK2]
  TRAF2 group (TRAF2, TRAF5, TRAF6, 101946577 [TRAF2]) -> RIPK2/101946154 [RIPK2]
  TNFAIP3 -> RIPK2/101946154 [RIPK2]
  NLRX1 -| MAVS
  MAVS -> TRAF3
  ATP -> P2RX7
  CTSB -> 101952637 [NLRP3]/103305709 [NLRP3]
  101952637 [NLRP3]/103305709 [NLRP3] --- 101934101 [PYCARD] group (101934101 [PYCARD], 101949038 [PYCARD], 101950531 [PYCARD], 101951356 [PYCARD], 101953452 [PYCARD], 103306830 [PYCARD])
  101934101 [PYCARD] group --- 101951713 [CASP1]
  101934101 [PYCARD] group -> 101951713 [CASP1]
  IRF9 --- STAT1/STAT2
  Calcium cation -> CASR/GPRC6A
  CASR/GPRC6A -> PLCB2 group (PLCB2, PLCB4, PLCB1, PLCB3)
  PLCB2 group -> D-myo-Inositol 1,4,5-trisphosphate
  D-myo-Inositol 1,4,5-trisphosphate -> ITPR1/ITPR2/ITPR3
  ITPR1/ITPR2/ITPR3 -> Calcium cation
  Calcium cation -> 101952637 [NLRP3]/103305709 [NLRP3]
  103305975 [RNASEL] -> DHX33
  DHX33 --- MAVS
  MAVS -> 101952637 [NLRP3]/103305709 [NLRP3] (binding/association)
  MAVS --- MFN1/MFN2
  NEK7 -> 101952637 [NLRP3]/103305709 [NLRP3]
  BRCC3 -> 101952637 [NLRP3]/103305709 [NLRP3]
  CASP8/101934828 [CASP8] -> 101951713 [CASP1]
  CASP8/101934828 [CASP8] --- FADD
  TLR4 -> TICAM1; MYD88
  TICAM1 -> IRF3/IRF7
  MYD88 -> IRAK4
  IRAK4 --- TRAF6
  IRAK4 -> IKBKG
  NFKBIA/NFKBIB -> NFKB1/RELA (dissociation)
  NFKB1/RELA -> 101952637 [NLRP3]/103305709 [NLRP3]
  TRAF6 --- IKBKG
  101937920 [IFNA] group -> IFNAR1/IFNAR2
  IFNAR1/IFNAR2 -> JAK1; TYK2
  JAK1 --- TYK2
  JAK1 -> STAT1/STAT2
  NAMPT -> CYBB
  CYBB --- 101937351 [CYBA]
  L-Homocysteine -> CYBB
  RIPK1/RIPK3 -> DNM1L/101941954 [DNM1L]
  TXNIP --- TXN2/103306138 [TXN]
  TXNIP -> 101952637 [NLRP3]/103305709 [NLRP3]
  SUGT1 -> 101952637 [NLRP3]/103305709 [NLRP3]
  SUGT1 --- HSP90AB1/HSP90AA1
  HSP90AB1/HSP90AA1 --- 101952637 [NLRP3]/103305709 [NLRP3]
  Nitric oxide -| 101952637 [NLRP3]/103305709 [NLRP3]
  RNH1/101948840 [NLRP12] --- 101934101 [PYCARD] group
  101951713 [CASP1] -> IL1B/101949861 [IL1B]; 101931104 [IL18]
  RNH1/101948840 [NLRP12] -| NFKB1/RELA
  RHOA group (RHOA, 101945293 [RHOA], 101945627 [RHOA], 135972118 [RHOA]) -> PKN1/PKN2
  STING1 -> TBK1
  TBK1 -> IRF3/IRF7; NFKB1/RELA
  NFKB1/RELA -> 101937920 [IFNA] group

Genes
  103305975: ribonuclease L [K01165]
  CTSB (101943093): cathepsin B isoform X1 [K01363; EC 3.4.22.1]
  101951713: caspase-1-like [K01370; EC 3.4.22.36]
  BCL2 (101937209): apoptosis regulator Bcl-2 isoform X1 [K02161]
  FADD (101944927): FAS-associated death domain protein [K02373]
  NFKB1 (101935476): nuclear factor NF-kappa-B p105 subunit [K02580]
  NFKBIB (101948772): NF-kappa-B inhibitor beta [K02581]
  RIPK1 (101949964): receptor-interacting serine/threonine-protein kinase 1 isoform X1 [K02861; EC 2.7.11.1]
  TNF (101949059): tumor necrosis factor [K03156]
  TRAF2 (101933518): TNF receptor-associated factor 2 isoform X1 [K03173; EC 2.3.2.27]
  101946577: TNF receptor-associated factor 1-like isoform X2 [K03173; EC 2.3.2.27]
  TRAF3 (101934942): TNF receptor-associated factor 3 [K03174]
  TRAF6 (101953645): TNF receptor-associated factor 6 isoform X1 [K03175; EC 2.3.2.27]
  PANX1 (101949271): pannexin 1 [K03443]
  NAMPT (101948767): nicotinamide phosphoribosyltransferase [K03462; EC 2.4.2.12]
  TXN2 (101941087): thioredoxin [K03671]
  103306138: thioredoxin [K03671]
  HSP90AB1 (101931875): heat shock protein HSP 90-beta [K04079]
  HSP90AA1 (101939878): heat shock protein HSP 90-alpha [K04079]
  MAPK1 (101936664): mitogen-activated protein kinase 1 isoform X2 [K04371; EC 2.7.11.24]
  MAPK3 (101937531): mitogen-activated protein kinase 3 isoform X1 [K04371; EC 2.7.11.24]
  CASP8 (101934006): caspase-8 [K04398; EC 3.4.22.61]
  101934828: caspase-8-like [K04398; EC 3.4.22.61]
  TAB1 (101951442): TAK1-binding protein 1 [K04403]
  TAB2 (101945138): TAK1-binding protein 2 [K04404]
  MAP3K7 (101931315): mitogen-activated protein kinase kinase kinase 7 [K04427; EC 2.7.11.25]
  MAPK8 (101931056): mitogen-activated protein kinase 8 isoform X1 [K04440; EC 2.7.11.24]
  MAPK10 (101936886): mitogen-activated protein kinase 10 isoform X1 [K04440; EC 2.7.11.24]
  MAPK9 (101952425): mitogen-activated protein kinase 9 isoform X1 [K04440; EC 2.7.11.24]
  MAPK13 (101946632): p38 MAP kinase [K04441; EC 2.7.11.24]
  MAPK14 (101948637): p38 MAP kinase [K04441; EC 2.7.11.24]
  MAPK12 (101952286): p38 MAP kinase [K04441; EC 2.7.11.24]
  MAPK11 (101952546): p38 MAP kinase [K04441; EC 2.7.11.24]
  JUN (101930786): transcription factor AP-1 [K04448]
  CHUK (101931080): inhibitor of nuclear factor kappa-B kinase subunit alpha [K04467; EC 2.7.11.10]
  RHOA (101944087): transforming protein RhoA isoform X1 [K04513]
  101945293: ras-like GTP-binding protein rhoA isoform X1 [K04513]
  101945627: transforming protein RhoA-like [K04513]
  135972118: transforming protein RhoA-like [K04513]
  IL1B (101943587): interleukin-1 beta [K04519]
  101949861: interleukin-1 beta-like [K04519]
  BCL2L1 (101950816): bcl-2-like protein 1 [K04570]
  CASR (101949569): calcium-sensing receptor [K04612]
  GPRC6A (101942863): G protein-coupled receptor family C group 6 member A [K04622]
  IRF9 (101940624): interferon regulatory factor 9 [K04693]
  XIAP (101937031): E3 ubiquitin-protein ligase XIAP [K04725; EC 2.3.2.27]
  MYD88 (101944305): myeloid differentiation primary response protein MyD88 [K04729]
  IRAK4 (101931311): interleukin-1 receptor-associated kinase 4 [K04733; EC 2.7.11.1]
  NFKBIA (101937790): NF-kappa-B inhibitor alpha [K04734]
  RELA (101933001): transcription factor p65 isoform X2 [K04735]
  ITPR1 (101945436): inositol 1,4,5-trisphosphate receptor type 1 isoform X3 [K04958]
  ITPR2 (101931123): LOW QUALITY PROTEIN: inositol 1,4,5-trisphosphate receptor type 2 [K04959]
  ITPR3 (101935702): LOW QUALITY PROTEIN: inositol 1,4,5-trisphosphate receptor type 3 [K04960]
  101945939: LOW QUALITY PROTEIN: transient receptor potential cation channel subfamily V member 2 [K04971]
  TRPM2 (101932366): transient receptor potential cation channel subfamily M member 2 isoform X1 [K04977; EC 3.6.1.13]
  TRPM7 (101940689): transient receptor potential cation channel subfamily M member 7 isoform X3 [K04982; EC 2.7.11.1]
  IFNAR1 (101942233): interferon alpha/beta receptor 1 [K05130]
  IFNAR2 (101941521): interferon alpha/beta receptor 2 [K05131]
  P2RX7 (101943226): P2X purinoceptor 7 isoform X1 [K05220]
  IL6 (101951588): interleukin 6 [K05405]
  TBK1 (101947523): serine/threonine-protein kinase TBK1 isoform X1 [K05410; EC 2.7.11.10]
  IRF3 (101938664): interferon regulatory factor 3 [K05411]
  101937920: interferon beta [K05414]
  101941771: interferon kappa-like [K05414]
  101942832: interferon beta-like [K05414]
  101943112: interferon beta-like [K05414]
  101931104: interleukin 18 [K05482]
  TICAM1 (101953839): TIR domain-containing adapter molecule 1 [K05842]
  PLCB2 (101930785): 1-phosphatidylinositol 4,5-bisphosphate phosphodiesterase beta-2 isoform X1 [K05858; EC 3.1.4.11]
  PLCB4 (101931546): 1-phosphatidylinositol 4,5-bisphosphate phosphodiesterase beta-4 isoform X2 [K05858; EC 3.1.4.11]
  PLCB1 (101932753): 1-phosphatidylinositol 4,5-bisphosphate phosphodiesterase beta-1 isoform X1 [K05858; EC 3.1.4.11]
  PLCB3 (101940400): 1-phosphatidylinositol 4,5-bisphosphate phosphodiesterase beta-3 isoform X1 [K05858; EC 3.1.4.11]
  VDAC1 (101939936): voltage-dependent anion-selective channel protein 1 [K05862]
  MFN2 (101943561): mitofusin-2 isoform X1 [K06030; EC 3.6.5.-]
  PRKCD (101951475): novel protein kinase C delta type [K06068; EC 2.7.11.13]
  PKN1 (101944827): serine/threonine-protein kinase N1 [K06071; EC 2.7.11.13]
  YWHAE (101936599): 14-3-3 protein epsilon isoform X1 [K06630]
  IKBKB (101945515): inhibitor of nuclear factor kappa-B kinase subunit beta [K07209; EC 2.7.11.10]
  IKBKG (101942490): inhibitor of nuclear factor kappa-B kinase subunit gamma [K07210]
  IKBKE (101934458): inhibitor of nuclear factor kappa-B kinase subunit epsilon [K07211; EC 2.7.11.10]
  101937351: cytochrome b-245 light chain [K08009]
  ATG12 (101940658): ubiquitin-like protein ATG12 [K08336]
  ATG5 (101949990): autophagy protein 5 isoform X1 [K08339]
  GABARAPL1 (101938292): gamma-aminobutyric acid receptor-associated protein-like 1 [K08341]
  GABARAPL2 (101938520): gamma-aminobutyric acid receptor-associated protein-like 2 isoform X1 [K08341]
  GABARAP (135976058): gamma-aminobutyric acid receptor-associated protein [K08341]
  NOD1 (101950525): LOW QUALITY PROTEIN: nucleotide-binding oligomerization domain-containing protein 1 [K08727]
  RIPK2 (101944477): receptor-interacting serine/threonine-protein kinase 2 [K08846; EC 2.7.11.1]
  101946154: receptor-interacting serine/threonine-protein kinase 2 [K08846; EC 2.7.11.1]
  RIPK3 (101936248): receptor-interacting serine/threonine-protein kinase 3 [K08847; EC 2.7.11.1]
  IRF7 (101952035): interferon regulatory factor 7 isoform X2 [K09447]
  TRAF5 (101933745): TNF receptor-associated factor 5 [K09849]
  TLR4 (101954201): toll-like receptor 4 [K10160]
  101933581: microtubule-associated proteins 1A/1B light chain 3C-like isoform X1 [K10435]
  MAP1LC3B (101940365): microtubule-associated proteins 1A/1B light chain 3B [K10435]
  101945912: microtubule-associated proteins 1A/1B light chain 3C-like [K10435]
  MAP1LC3A (101949489): microtubule-associated proteins 1A/1B light chain 3A [K10435]
  MAP1LC3C (101953339): microtubule-associated proteins 1A/1B light chain 3C [K10435]
  SHARPIN (101952313): sharpin [K10630; EC 2.3.2.31]
  RBCK1 (101954121): ranBP-type and C3HC4-type zinc finger-containing protein 1 isoform X1 [K10630; EC 2.3.2.31]
  JAK1 (101947775): tyrosine-protein kinase JAK1 isoform X1 [K11217; EC 2.7.10.2]
  TYK2 (101953348): non-receptor tyrosine-protein kinase TYK2 [K11219; EC 2.7.10.2]
  STAT1 (101931440): signal transducer and activator of transcription 1-alpha/beta isoform X2 [K11220]
  STAT2 (101944167): signal transducer and activator of transcription 2 [K11221]
  TNFAIP3 (101945596): tumor necrosis factor alpha-induced protein 3 [K11859; EC 3.4.19.12]
  BRCC3 (101944044): lys-63-specific deubiquitinase BRCC36 isoform X1 [K11864; EC 3.4.19.-]
  RNF31 (101951677): LOW QUALITY PROTEIN: E3 ubiquitin-protein ligase RNF31 [K11974; EC 2.3.2.31]
  101935919: C-C motif chemokine 5 [K12499]
  MAVS (101940360): mitochondrial antiviral-signaling protein [K12648]
  TANK (101952466): TRAF family member-associated NF-kappa-B activator [K12650]
  NLRX1 (101937666): NLR family member X1 isoform X1 [K12653]
  STING1 (101952355): stimulator of interferon genes protein [K12654]
  TRIP6 (101945755): thyroid receptor-interacting protein 6 [K12792]
  TAB3 (101946612): TAK1-binding protein 3 [K12793]
  CARD9 (101938655): caspase recruitment domain-containing protein 9 [K12794]
  SUGT1 (101949676): suppressor of G2 allele of SKP1 [K12795]
  ERBIN (101946511): erbb2-interacting protein [K12796]
  101934101: NACHT, LRR and PYD domains-containing protein 3-like [K12799]
  101949038: tripartite motif-containing protein 10-like [K12799]
  101950531: apoptosis-associated speck-like protein containing a CARD [K12799]
  101951356: apoptosis-associated speck-like protein containing a CARD [K12799]
  101953452: apoptosis-associated speck-like protein containing a CARD isoform X1 [K12799]
  103306830: apoptosis-associated speck-like protein containing a CARD [K12799]
  101952637: NACHT, LRR and PYD domains-containing protein 3-like [K12800]
  103305709: NACHT, LRR and PYD domains-containing protein 3-like [K12800]
  PSTPIP1 (101947383): proline-serine-threonine phosphatase-interacting protein 1 isoform X1 [K12804]
  101951429: cathelicidin antimicrobial peptide [K13916]
  101945210: 2'-5'-oligoadenylate synthetase [K14216; EC 2.7.7.84]
  VDAC2 (101951352): voltage-dependent anion-selective channel protein 2 [K15040]
  VDAC3 (101947465): voltage-dependent anion-selective channel protein 3 isoform X1 [K15041]
  101948146: inhibitor of apoptosis protein-like [K16060]
  101941954: dynamin-1-like protein [K17065; EC 3.6.5.5]
  DNM1L (101945215): dynamin-1-like protein isoform X5 [K17065; EC 3.6.5.5]
  DHX33 (101946977): ATP-dependent RNA helicase DHX33 [K17820; EC 5.6.2.6]
  ATG16L1 (101950076): autophagy-related protein 16-1 isoform X1 [K17890]
  MCU (101947133): calcium uniporter protein, mitochondrial isoform X1 [K20858]
  101948840: NACHT, LRR and PYD domains-containing protein 3-like [K20865]
  RNH1 (101952382): NACHT, LRR and PYD domains-containing protein 3 [K20865]
  NEK7 (101936828): serine/threonine-protein kinase Nek7 isoform X1 [K20876; EC 2.7.11.34]
  101931101: guanylate-binding protein 1-like isoform X1 [K20899]
  101934868: uncharacterized protein LOC101934868 [K20899]
  101939816: guanylate-binding protein 7-like [K20899]
  101942088: guanylate-binding protein 3-like [K20899]
  101950681: guanylate-binding protein 1-like [K20899]
  ANTXRL (101934836): anthrax toxin receptor [K20909]
  ANTXR1 (101935979): anthrax toxin receptor [K20909]
  ANTXR2 (101950599): anthrax toxin receptor [K20909]
  TXNIP (101941568): thioredoxin-interacting protein [K20910]
  TP53BP1 (101951159): tumor suppressor p53-binding protein 1 [K20915]
  101931253: beta-defensin 4 [K21100]
  MFN1 (101936695): mitofusin-1 isoform X1 [K21356; EC 3.6.5.-]
  CYBB (101949220): cytochrome b-245 heavy chain [K21421; EC 1.-.-.-]
  PKN2 (101947949): serine/threonine-protein kinase N2 [K23691; EC 2.7.11.13]
